One subsystem of EMBL GEMs Propionispira raffinosivorans DSM 20765, a genome-scale metabolic model of Propionispira raffinosivorans DSM 20765: 30 reactions and 31 genes.
The model file names no subsystems; reactions are grouped by the subsystem or pathway that their identifiers have in BiGG, VMH, KEGG or MetaCyc, so a group may be only a fragment of its pathway.

reaction | equation | compartment | EC | gene rule | PMID
Acetylornithine deacetylase | N2-Acetyl-L-ornithine + H2O => Acetate + Ornithine | cytosol | 3.5.1.16 | WP_019552812.1 | -
Ornithine carbamoyltransferase | Carbamoyl phosphate + Ornithine <=> L-Citrulline + H+ + Phosphate | cytosol | 2.1.3.3 | WP_019552618.1 or WP_019554456.1 | -
Argininosuccinate synthase | L-Aspartate + ATP + L-Citrulline => AMP + N(omega)-(L-Arginino)succinate + H+ + Diphosphate | cytosol | 6.3.4.5 | WP_019554457.1 | -
Argininosuccinate lyase | N(omega)-(L-Arginino)succinate <=> L-Arginine + Fumarate | cytosol | 4.3.2.1 | WP_019554458.1 | -
Arginine decarboxylase | L-Arginine + H+ => Agmatine + CO2 | cytosol | 4.1.1.19 | WP_019553981.1 | -
Agmatinase | Agmatine + H2O => Putrescine + Urea | cytosol | 3.5.3.11 | - | -
Putrescine Transaminase | 2-Oxoglutarate + Putrescine => 4-Aminobutanal + L-Glutamate | cytosol | 2.6.1.82 | WP_019553913.1 | -
Aminobutyraldehyde dehydrogenase | 4-Aminobutanal + H2O + NAD+ => 4-Aminobutanoate + 2 H+ + NADH | cytosol | 1.2.1.3 | WP_019553915.1 | -
4-aminobutyrate transaminase | 4-Aminobutanoate + 2-Oxoglutarate => L-Glutamate + Succinic semialdehyde | cytosol | 2.6.1.19 | WP_019553913.1 or WP_019554345.1 or WP_019554455.1 or WP_019555007.1 | -
N-acetylglutamate synthase | Acetyl-CoA + L-Glutamate => N-Acetyl-L-glutamate + CoA + H+ | cytosol | 2.3.1.1 | WP_019554330.1 or WP_019554453.1 | -
Acetylglutamate kinase | N-Acetyl-L-glutamate + ATP => N-Acetyl-L-glutamyl 5-phosphate + ADP | cytosol | 2.7.2.8 | WP_019554454.1 | -
N-acetyl-g-glutamyl-phosphate reductase | N-Acetyl-L-glutamate 5-semialdehyde + NADP+ + Phosphate <=> N-Acetyl-L-glutamyl 5-phosphate + H+ + NADPH | cytosol | 1.2.1.38 | WP_019554452.1 | -
Acetylornithine transaminase | N2-Acetyl-L-ornithine + 2-Oxoglutarate <=> N-Acetyl-L-glutamate 5-semialdehyde + L-Glutamate | cytosol | 2.6.1.11 | WP_019554455.1 or WP_019555626.1 | -
N-acetylornithine deacetylase | N-Acetyl-L-glutamate 5-semialdehyde + H2O => Acetate + L-Glutamate 5-semialdehyde | cytosol | - | WP_019552812.1 | -
L-glutamate 5-semialdehyde dehydratase (spontaneous) | L-Glutamate 5-semialdehyde => 1-Pyrroline-5-carboxylate + H+ + H2O | cytosol | - | none (spontaneous) | -
Pyrroline-5-carboxylate reductase | 1-Pyrroline-5-carboxylate + 2 H+ + NADPH => NADP+ + L-Proline | cytosol | 1.5.1.2 | WP_019554168.1 | -
Pyrroline-5-carboxylate reductase(nadh) | 1-Pyrroline-5-carboxylate + 2 H+ + NADH => NAD+ + L-Proline | cytosol | 1.5.99.8 | WP_019554168.1 | -
Glutamate 5-kinase | ATP + L-Glutamate => ADP + L-Glutamate 5-phosphate | cytosol | 2.7.2.11 | WP_019553297.1 | -
Glutamate-5-semialdehyde dehydrogenase | L-Glutamate 5-phosphate + H+ + NADPH => L-Glutamate 5-semialdehyde + NADP+ + Phosphate | cytosol | 1.2.1.41 | WP_019553296.1 | -
2-keto-4-methylthiobutyrate transamination | L-Glutamate + 2-keto-4-methylthiobutyrate => 2-Oxoglutarate + L-Methionine | cytosol | 2.6.1.5, 2.6.1.57 | WP_019554320.1 | -
Ornithine transaminase | 2-Oxoglutarate + Ornithine => L-Glutamate + L-Glutamate 5-semialdehyde | cytosol | 2.6.1.13 | WP_019554455.1 | -
Succinate-semialdehyde dehydrogenase (NAD) | H2O + NAD+ + Succinic semialdehyde => 2 H+ + NADH + Succinate | cytosol | 1.2.1.24 | WP_019552436.1 or WP_019553915.1 | -
Succinate-semialdehyde dehydrogenase (NADP) | H2O + NADP+ + Succinic semialdehyde => 2 H+ + NADPH + Succinate | cytosol | 1.2.1.79 | WP_019553915.1 | -
Spermidine synthase | S-Adenosylmethioninamine + Putrescine => 5-Methylthioadenosine + H+ + Spermidine | cytosol | 2.5.1.16 | WP_019554050.1 or WP_019554513.1 | -
5  methylthioadenosine phosphorylase | 5-Methylthioadenosine + Phosphate => Adenine + 5-Methylthio-5-deoxy-D-ribose 1-phosphate | cytosol | 2.4.2.28 | WP_019554181.1 | -
5-methylthioribose-1-phosphate isomerase | 5-Methylthio-5-deoxy-D-ribose 1-phosphate <=> 5-Methylthio-5-deoxy-D-ribulose 1-phosphate | cytosol | 5.3.1.23 | WP_033368361.1 | -
5-Methylthio-5-deoxy-D-ribulose 1-phosphate dehydratase | 5-Methylthio-5-deoxy-D-ribulose 1-phosphate => H2O + 2,3-diketo-5-methylthio-1-phosphopentane | cytosol | 4.2.1.109 | - | -
Ornithine Decarboxylase | H+ + Ornithine => CO2 + Putrescine | cytosol | 4.1.1.17 | WP_019553492.1 or WP_019553978.1 or WP_019553981.1 | -
Adenosylmethionine decarboxylase | S-Adenosyl-L-methionine + H+ => S-Adenosylmethioninamine + CO2 | cytosol | 4.1.1.50 | WP_019554900.1 or WP_019555277.1 | -
Carbamoyl-phosphate synthase (glutamine-hydrolysing) | 2 ATP + L-Glutamine + H2O + Bicarbonate => 2 ADP + Carbamoyl phosphate + L-Glutamate + 2 H+ + Phosphate | cytosol | 6.3.5.5 | WP_019554365.1 and WP_019554366.1 | -

Genes: WP_019553913.1, WP_019554345.1, WP_019554455.1, WP_019555007.1, WP_019553915.1, WP_019554454.1, WP_019554330.1, WP_019554453.1, WP_019552812.1, WP_019555626.1, WP_019554900.1, WP_019555277.1, WP_019554452.1, WP_019553981.1, WP_019554458.1, WP_019554457.1, WP_019554365.1, WP_019554366.1, WP_019553296.1, WP_019553297.1, WP_019554181.1, WP_033368361.1, WP_019552618.1, WP_019554456.1, WP_019553492.1, WP_019553978.1, WP_019554168.1, WP_019554050.1, WP_019554513.1, WP_019552436.1, WP_019554320.1

Subsystem: Arginine and proline metabolism